Pathway: Fatty acid biosynthesis - Puccinia triticina (wheat leaf rust)
KEGG pathway ptrc00061
Organism: Puccinia triticina (wheat leaf rust) (Eukaryotes > Fungi > Basidiomycetes > Pucciniomycetes)
The steps and any description are KEGG's general ones. This genome's genes are matched to them by orthology.
Class: Metabolism > Lipid metabolism

Fatty acid biosynthesis, elongation (module M00083, complete in this genome):
1. Acetyl-[acyl-carrier protein] + Malonyl-[acyl-carrier protein] => Acetoacetyl-[acp]. Acetyl-[acyl-carrier protein] + Malonyl-[acyl-carrier protein] <=> Acetoacetyl-[acp] + CO2 + Acyl-carrier protein (R04355, EC 2.3.1.86). Catalysed by fatty acid synthase subunit alpha, fungi type: PtA15_18A140, PtA15_5A843.
2. Acetoacetyl-[acp] <=> (3R)-3-Hydroxybutanoyl-[acyl-carrier protein]. (3R)-3-Hydroxybutanoyl-[acyl-carrier protein] + NADP+ <=> Acetoacetyl-[acp] + NADPH + H+ (R04533, EC 1.1.1.100, 2.3.1.86). Catalysed by 3-oxoacyl-[acyl-carrier protein] reductase: PtA15_10A115; fatty acid synthase subunit alpha, fungi type: PtA15_18A140, PtA15_5A843.
3. (3R)-3-Hydroxybutanoyl-[acyl-carrier protein] <=> But-2-enoyl-[acyl-carrier protein]. (3R)-3-Hydroxybutanoyl-[acyl-carrier protein] <=> But-2-enoyl-[acyl-carrier protein] + H2O (R04428, EC 2.3.1.86). Catalysed by fatty acid synthase subunit beta, fungi type: PtA15_8A197.
4. But-2-enoyl-[acyl-carrier protein] <=> Butyryl-[acp]. Butyryl-[acp] + NADP+ <=> But-2-enoyl-[acyl-carrier protein] + NADPH + H+ (R04430, EC 2.3.1.86, 1.3.1.-). Catalysed by fatty acid synthase subunit beta, fungi type: PtA15_8A197; mitochondrial enoyl-[acyl-carrier protein] reductase / trans-2-enoyl-CoA reductase: PtA15_2A735.
5. Butyryl-[acp] + Malonyl-[acyl-carrier protein] => 3-Oxohexanoyl-[acp]. Butyryl-[acp] + Malonyl-[acyl-carrier protein] <=> 3-Oxohexanoyl-[acp] + CO2 + Acyl-carrier protein (R04952, EC 2.3.1.86). Catalysed by fatty acid synthase subunit alpha, fungi type: PtA15_18A140, PtA15_5A843.
6. 3-Oxohexanoyl-[acp] <=> (3R)-3-Hydroxyhexanoyl-[acyl-carrier protein]. (3R)-3-Hydroxyhexanoyl-[acyl-carrier protein] + NADP+ <=> 3-Oxohexanoyl-[acp] + NADPH + H+ (R04953, EC 1.1.1.100, 2.3.1.86). Catalysed by 3-oxoacyl-[acyl-carrier protein] reductase: PtA15_10A115; fatty acid synthase subunit alpha, fungi type: PtA15_18A140, PtA15_5A843.
7. (3R)-3-Hydroxyhexanoyl-[acyl-carrier protein] <=> trans-Hex-2-enoyl-[acp]. (3R)-3-Hydroxyhexanoyl-[acyl-carrier protein] <=> trans-Hex-2-enoyl-[acp] + H2O (R04954, EC 2.3.1.86). Catalysed by fatty acid synthase subunit beta, fungi type: PtA15_8A197.
8. trans-Hex-2-enoyl-[acp] <=> Hexanoyl-[acp]. Hexanoyl-[acp] + NADP+ <=> trans-Hex-2-enoyl-[acp] + NADPH + H+ (R04956, EC 2.3.1.86, 1.3.1.-). Catalysed by fatty acid synthase subunit beta, fungi type: PtA15_8A197; mitochondrial enoyl-[acyl-carrier protein] reductase / trans-2-enoyl-CoA reductase: PtA15_2A735.
9. Hexanoyl-[acp] + Malonyl-[acyl-carrier protein] => 3-Oxooctanoyl-[acp]. Hexanoyl-[acp] + Malonyl-[acyl-carrier protein] <=> 3-Oxooctanoyl-[acp] + CO2 + Acyl-carrier protein (R04957, EC 2.3.1.86). Catalysed by fatty acid synthase subunit alpha, fungi type: PtA15_18A140, PtA15_5A843.
10. 3-Oxooctanoyl-[acp] <=> (3R)-3-Hydroxyoctanoyl-[acyl-carrier protein]. (3R)-3-Hydroxyoctanoyl-[acyl-carrier protein] + NADP+ <=> 3-Oxooctanoyl-[acp] + NADPH + H+ (R04536, EC 1.1.1.100, 2.3.1.86). Catalysed by 3-oxoacyl-[acyl-carrier protein] reductase: PtA15_10A115; fatty acid synthase subunit alpha, fungi type: PtA15_18A140, PtA15_5A843.
11. (3R)-3-Hydroxyoctanoyl-[acyl-carrier protein] <=> trans-Oct-2-enoyl-[acp]. (3R)-3-Hydroxyoctanoyl-[acyl-carrier protein] <=> trans-Oct-2-enoyl-[acp] + H2O (R04537, EC 2.3.1.86). Catalysed by fatty acid synthase subunit beta, fungi type: PtA15_8A197.
12. trans-Oct-2-enoyl-[acp] <=> Octanoyl-[acp]. Octanoyl-[acp] + NADP+ <=> trans-Oct-2-enoyl-[acp] + NADPH + H+ (R04959, EC 2.3.1.86, 1.3.1.-). Catalysed by fatty acid synthase subunit beta, fungi type: PtA15_8A197; mitochondrial enoyl-[acyl-carrier protein] reductase / trans-2-enoyl-CoA reductase: PtA15_2A735.
13. Octanoyl-[acp] + Malonyl-[acyl-carrier protein] => 3-Oxodecanoyl-[acp]. Octanoyl-[acp] + Malonyl-[acyl-carrier protein] <=> 3-Oxodecanoyl-[acp] + CO2 + Acyl-carrier protein (R04960, EC 2.3.1.86). Catalysed by fatty acid synthase subunit alpha, fungi type: PtA15_18A140, PtA15_5A843.
14. 3-Oxodecanoyl-[acp] <=> (3R)-3-Hydroxydecanoyl-[acyl-carrier protein]. (3R)-3-Hydroxydecanoyl-[acyl-carrier protein] + NADP+ <=> 3-Oxodecanoyl-[acp] + NADPH (R04534, EC 1.1.1.100, 2.3.1.86). Catalysed by 3-oxoacyl-[acyl-carrier protein] reductase: PtA15_10A115; fatty acid synthase subunit alpha, fungi type: PtA15_18A140, PtA15_5A843.
15. (3R)-3-Hydroxydecanoyl-[acyl-carrier protein] <=> trans-Dec-2-enoyl-[acp]. (3R)-3-Hydroxydecanoyl-[acyl-carrier protein] <=> trans-Dec-2-enoyl-[acp] + H2O (R04535, EC 2.3.1.86). Catalysed by fatty acid synthase subunit beta, fungi type: PtA15_8A197.
16. trans-Dec-2-enoyl-[acp] <=> Decanoyl-[acp]. Decanoyl-[acp] + NADP+ <=> trans-Dec-2-enoyl-[acp] + NADPH + H+ (R04962, EC 2.3.1.86, 1.3.1.-). Catalysed by fatty acid synthase subunit beta, fungi type: PtA15_8A197; mitochondrial enoyl-[acyl-carrier protein] reductase / trans-2-enoyl-CoA reductase: PtA15_2A735.
17. Decanoyl-[acp] + Malonyl-[acyl-carrier protein] => 3-Oxododecanoyl-[acp]. Decanoyl-[acp] + Malonyl-[acyl-carrier protein] <=> 3-Oxododecanoyl-[acp] + CO2 + Acyl-carrier protein (R04963, EC 2.3.1.86). Catalysed by fatty acid synthase subunit alpha, fungi type: PtA15_18A140, PtA15_5A843.
18. 3-Oxododecanoyl-[acp] <=> (3R)-3-Hydroxydodecanoyl-[acyl-carrier protein]. (3R)-3-Hydroxydodecanoyl-[acyl-carrier protein] + NADP+ <=> 3-Oxododecanoyl-[acp] + NADPH + H+ (R04964, EC 1.1.1.100, 2.3.1.86). Catalysed by 3-oxoacyl-[acyl-carrier protein] reductase: PtA15_10A115; fatty acid synthase subunit alpha, fungi type: PtA15_18A140, PtA15_5A843.
19. (3R)-3-Hydroxydodecanoyl-[acyl-carrier protein] <=> trans-Dodec-2-enoyl-[acp]. (3R)-3-Hydroxydodecanoyl-[acyl-carrier protein] <=> trans-Dodec-2-enoyl-[acp] + H2O (R04965, EC 2.3.1.86). Catalysed by fatty acid synthase subunit beta, fungi type: PtA15_8A197.
20. trans-Dodec-2-enoyl-[acp] <=> Dodecanoyl-[acyl-carrier protein]. Dodecanoyl-[acyl-carrier protein] + NADP+ <=> trans-Dodec-2-enoyl-[acp] + NADPH + H+ (R04725, EC 2.3.1.86, 1.3.1.-). Catalysed by fatty acid synthase subunit beta, fungi type: PtA15_8A197; mitochondrial enoyl-[acyl-carrier protein] reductase / trans-2-enoyl-CoA reductase: PtA15_2A735.
21. Dodecanoyl-[acyl-carrier protein] + Malonyl-[acyl-carrier protein] => 3-Oxotetradecanoyl-[acp]. Dodecanoyl-[acyl-carrier protein] + Malonyl-[acyl-carrier protein] <=> 3-Oxotetradecanoyl-[acp] + CO2 + Acyl-carrier protein (R04726, EC 2.3.1.86). Catalysed by fatty acid synthase subunit alpha, fungi type: PtA15_18A140, PtA15_5A843.
22. 3-Oxotetradecanoyl-[acp] <=> (3R)-3-Hydroxytetradecanoyl-[acyl-carrier protein]. (3R)-3-Hydroxytetradecanoyl-[acyl-carrier protein] + NADP+ <=> 3-Oxotetradecanoyl-[acp] + NADPH + H+ (R04566, EC 1.1.1.100, 2.3.1.86). Catalysed by 3-oxoacyl-[acyl-carrier protein] reductase: PtA15_10A115; fatty acid synthase subunit alpha, fungi type: PtA15_18A140, PtA15_5A843.
23. (3R)-3-Hydroxytetradecanoyl-[acyl-carrier protein] <=> trans-Tetradec-2-enoyl-[acp]. (3R)-3-Hydroxytetradecanoyl-[acyl-carrier protein] <=> trans-Tetradec-2-enoyl-[acp] + H2O (R04568, EC 2.3.1.86). Catalysed by fatty acid synthase subunit beta, fungi type: PtA15_8A197.
24. trans-Tetradec-2-enoyl-[acp] <=> Tetradecanoyl-[acp]. Tetradecanoyl-[acp] + NADP+ <=> trans-Tetradec-2-enoyl-[acp] + NADPH + H+ (R04967, EC 2.3.1.86, 1.3.1.-). Catalysed by fatty acid synthase subunit beta, fungi type: PtA15_8A197; mitochondrial enoyl-[acyl-carrier protein] reductase / trans-2-enoyl-CoA reductase: PtA15_2A735.
25. Tetradecanoyl-[acp] + Malonyl-[acyl-carrier protein] => 3-Oxohexadecanoyl-[acp]. Tetradecanoyl-[acp] + Malonyl-[acyl-carrier protein] <=> 3-Oxohexadecanoyl-[acp] + CO2 + Acyl-carrier protein (R04968, EC 2.3.1.86). Catalysed by fatty acid synthase subunit alpha, fungi type: PtA15_18A140, PtA15_5A843.
26. 3-Oxohexadecanoyl-[acp] <=> (3R)-3-Hydroxypalmitoyl-[acyl-carrier protein]. (3R)-3-Hydroxypalmitoyl-[acyl-carrier protein] + NADP+ <=> 3-Oxohexadecanoyl-[acp] + NADPH + H+ (R04543, EC 1.1.1.100, 2.3.1.86). Catalysed by 3-oxoacyl-[acyl-carrier protein] reductase: PtA15_10A115; fatty acid synthase subunit alpha, fungi type: PtA15_18A140, PtA15_5A843.
27. (3R)-3-Hydroxypalmitoyl-[acyl-carrier protein] <=> trans-Hexadec-2-enoyl-[acp]. (3R)-3-Hydroxypalmitoyl-[acyl-carrier protein] <=> trans-Hexadec-2-enoyl-[acp] + H2O (R04544, EC 2.3.1.86). Catalysed by fatty acid synthase subunit beta, fungi type: PtA15_8A197.
28. trans-Hexadec-2-enoyl-[acp] <=> Hexadecanoyl-[acp]. Hexadecanoyl-[acp] + NADP+ <=> trans-Hexadec-2-enoyl-[acp] + NADPH + H+ (R04970, EC 2.3.1.86, 1.3.1.-). Catalysed by fatty acid synthase subunit beta, fungi type: PtA15_8A197; mitochondrial enoyl-[acyl-carrier protein] reductase / trans-2-enoyl-CoA reductase: PtA15_2A735.

Fatty acid biosynthesis, initiation (module M00082, complete in this genome):
1. Acetyl-CoA <=> Malonyl-CoA. ATP + Acetyl-CoA + HCO3- <=> ADP + Orthophosphate + Malonyl-CoA (R00742, EC 6.4.1.2). Catalysed by acetyl-CoA carboxylase / biotin carboxylase 1: PtA15_14A52, PtA15_6A70.
2. Malonyl-CoA => Malonyl-[acyl-carrier protein]. Malonyl-CoA + Acyl-carrier protein <=> CoA + Malonyl-[acyl-carrier protein] (R01626, EC 2.3.1.86). Catalysed by fatty acid synthase subunit beta, fungi type: PtA15_8A197.
3. From the substrate of step 1: Acetyl-CoA => Acetyl-[acyl-carrier protein]. Acetyl-CoA + Acyl-carrier protein <=> CoA + Acetyl-[acyl-carrier protein] (R01624, EC 2.3.1.86). Catalysed by fatty acid synthase subunit beta, fungi type: PtA15_8A197.
4. Acetyl-[acyl-carrier protein] + Malonyl-[acyl-carrier protein] => Acetoacetyl-[acp]. Reaction R04355 (PtA15_18A140, PtA15_5A843), as in step 1 of module M00083.

Further reactions:
- Hexadecanoic acid => Palmitoyl-CoA. ATP + Hexadecanoic acid + CoA <=> AMP + Palmitoyl-CoA + Diphosphate (R01280, EC 6.2.1.3). Catalysed by long-chain-fatty-acid---CoA ligase: PtA15_1A664, PtA15_6A744, PtA15_7A228.
- 3-Oxoacyl-[acyl-carrier protein] <=> (3R)-3-Hydroxyacyl-[acyl-carrier protein]. (3R)-3-Hydroxyacyl-[acyl-carrier protein] + NADP+ <=> 3-Oxoacyl-[acyl-carrier protein] + NADPH + H+ (R02767, EC 1.1.1.100). Catalysed by 3-oxoacyl-[acyl-carrier protein] reductase: PtA15_10A115.
- trans-2,3-Dehydroacyl-[acyl-carrier protein] <=> Acyl-[acyl-carrier protein]. Acyl-[acyl-carrier protein] + NADP+ <=> trans-2,3-Dehydroacyl-[acyl-carrier protein] + NADPH + H+ (R01404, EC 1.3.1.-). Catalysed by fatty acid synthase subunit beta, fungi type: PtA15_8A197; mitochondrial enoyl-[acyl-carrier protein] reductase / trans-2-enoyl-CoA reductase: PtA15_2A735.
- 3-Oxostearoyl-[acp] <=> (3R)-3-Hydroxyoctadecanoyl-[acyl-carrier protein]. 3-Oxostearoyl-[acp] + NADPH + H+ <=> (3R)-3-Hydroxyoctadecanoyl-[acyl-carrier protein] + NADP+ (R07763, EC 1.1.1.100). Catalysed by 3-oxoacyl-[acyl-carrier protein] reductase: PtA15_10A115.
- Hexadecanoyl-[acp] => Palmitoyl-CoA. Hexadecanoyl-[acp] + CoA <=> Palmitoyl-CoA + Acyl-carrier protein (R10700, EC 2.3.1.86). Catalysed by fatty acid synthase subunit beta, fungi type: PtA15_8A197.
- Long-chain fatty acid => Long-chain acyl-CoA. ATP + Long-chain fatty acid + CoA <=> AMP + Diphosphate + Long-chain acyl-CoA (R00390, EC 6.2.1.3). Catalysed by long-chain-fatty-acid---CoA ligase: PtA15_1A664, PtA15_6A744, PtA15_7A228.
- Malonyl-CoA + Acetyl-CoA => Long-chain acyl-CoA. Acetyl-CoA + n Malonyl-CoA + 2n NADPH + 4n H+ <=> Long-chain acyl-CoA + n CoA + n CO2 + 2n NADP+ + n H2O (R05190, EC 2.3.1.86). Catalysed by fatty acid synthase subunit alpha, fungi type: PtA15_18A140, PtA15_5A843; fatty acid synthase subunit beta, fungi type: PtA15_8A197.

Other genes on the map:
- PtA15_3A170: uncharacterized protein [K03955]

Compounds on the reference map, across all species:
Acetyl-CoA; Malonyl-CoA; Palmitoyl-CoA; Acyl-[acyl-carrier protein]; Acyl-carrier protein; Hexadecanoic acid; Malonate; Long-chain fatty acid; 3-Oxoacyl-[acyl-carrier protein]; trans-2,3-Dehydroacyl-[acyl-carrier protein]; (9Z)-Octadecenoic acid; Oleoyl-[acyl-carrier protein]; Malonyl-[acyl-carrier protein]; (3R)-3-Hydroxyacyl-[acyl-carrier protein]; Octadecanoic acid; Decanoic acid; Dodecanoic acid; Long-chain acyl-CoA; Acetyl-[acyl-carrier protein]; Octadecanoyl-[acyl-carrier protein]; cis-Dec-3-enoyl-[acp]; But-2-enoyl-[acyl-carrier protein]; (3R)-3-Hydroxybutanoyl-[acyl-carrier protein]; (3R)-3-Hydroxydecanoyl-[acyl-carrier protein]; (3R)-3-Hydroxyoctanoyl-[acyl-carrier protein]; (3R)-3-Hydroxypalmitoyl-[acyl-carrier protein]; (3R)-3-Hydroxytetradecanoyl-[acyl-carrier protein]; Dodecanoyl-[acyl-carrier protein]; Acetoacetyl-[acp]; Butyryl-[acp]; 3-Oxohexanoyl-[acp]; (3R)-3-Hydroxyhexanoyl-[acyl-carrier protein]; trans-Hex-2-enoyl-[acp]; Hexanoyl-[acp]; 3-Oxooctanoyl-[acp]; trans-Oct-2-enoyl-[acp]; Octanoyl-[acp]; 3-Oxodecanoyl-[acp]; trans-Dec-2-enoyl-[acp]; Decanoyl-[acp]; 3-Oxododecanoyl-[acp]; (3R)-3-Hydroxydodecanoyl-[acyl-carrier protein]; trans-Dodec-2-enoyl-[acp]; 3-Oxotetradecanoyl-[acp]; trans-Tetradec-2-enoyl-[acp]; Tetradecanoyl-[acp]; 3-Oxohexadecanoyl-[acp]; trans-Hexadec-2-enoyl-[acp]; Hexadecanoyl-[acp]; Octanoic acid; Tetradecanoic acid; (9Z)-Hexadecenoic acid; 3-Oxostearoyl-[acp]; (3R)-3-Hydroxyoctadecanoyl-[acyl-carrier protein]; (2E)-Octadecenoyl-[acp]; Hexadecenoyl-[acyl-carrier protein]; Long-chain acyl-[acyl-carrier protein]; n-7 Unsaturated acyl-[acyl-carrier protein]

Modules complete in this genome:
- beta-Oxidation, acyl-CoA synthesis (M00086)
- Fatty acid biosynthesis, initiation (M00082)
- Fatty acid biosynthesis, elongation (M00083)

Related pathways:
- Citrate cycle (TCA cycle); Fatty acid elongation; Fatty acid degradation; beta-Alanine metabolism; Glycerolipid metabolism; Glycerophospholipid metabolism; Pyruvate metabolism; Lipoic acid metabolism
